Organism: Indicator maculatus. Proteins placed by automatic annotation (unreviewed entries).

Sub-pathway: betaine aldehyde from choline (cytochrome c reductase route)
Step 1 of 1: choline dehydrogenase (EC 1.1.99.1). Genes: Chdh (INDMAC_R06001, A0A7L1GC14)
  choline + A = betaine aldehyde + AH2 [RHEA:17433]

Pathway: betaine biosynthesis via choline pathway (amine and polyamine biosynthesis) in Indicator maculatus.
